L-leucine biosynthesis in Pedobacter psychroterrae

Class: Amino-acid biosynthesis. Proteins placed by automatic annotation (unreviewed entries).

Sub-pathway: L-leucine from 3-methyl-2-oxobutanoate
Step 2 of 4: 3-isopropylmalate dehydratase (EC 4.2.1.33). Genes: leuC (EZ437_21180, A0A4R0NBS7), leuD (EZ437_21175, A0A4R0NCH2)
  (2R,3S)-3-isopropylmalate = (2S)-2-isopropylmalate [RHEA:32287]
Step 3 of 4: 3-isopropylmalate dehydrogenase (EC 1.1.1.85). Genes: leuB (EZ437_21165, A0A4R0N9B8)
  (2R,3S)-3-isopropylmalate + NAD(+) = 4-methyl-2-oxopentanoate + CO2 + NADH [RHEA:32271]
Step 4 of 4: branched-chain-amino-acid transaminase (EC 2.6.1.42). Genes: ilvE (EZ437_21215, A0A4R0N9C7)
  L-isoleucine + 2-oxoglutarate = (S)-3-methyl-2-oxopentanoate + L-glutamate [RHEA:24801]
  L-valine + 2-oxoglutarate = 3-methyl-2-oxobutanoate + L-glutamate [RHEA:24813]
  L-leucine + 2-oxoglutarate = 4-methyl-2-oxopentanoate + L-glutamate [RHEA:18321]
Step 4 of 4: branched-chain-amino-acid transaminase (EC 2.6.1.42). Genes: EZ437_05170 (A0A4R0NTT2)
  L-valine + 2-oxoglutarate = 3-methyl-2-oxobutanoate + L-glutamate [RHEA:24813]
  L-leucine + 2-oxoglutarate = 4-methyl-2-oxopentanoate + L-glutamate [RHEA:18321]
  L-isoleucine + 2-oxoglutarate = (S)-3-methyl-2-oxopentanoate + L-glutamate [RHEA:24801]
